Organism: Salvia bowleyana
Source: MapMan bin assignment (PLAZA 5.0)

Subgroup 1 (14):
SalBow1G5158, SalBow1G5711, SalBow1G5932, SalBow3G2529, SalBow4G2160, SalBow5G3289, SalBow5G4929, SalBow6G2017, SalBow6G3102, SalBow6G3989, SalBow7G0263, SalBow8G0036, SalBow8G0716, SalBow8G4226

MapMan bin: RNA biosynthesis > transcriptional regulation > bZIP  transcription factor superfamily > TGA transcription factor activity
Identifier: 15.5.4.4
Parent bin: RNA biosynthesis > transcriptional regulation > bZIP  transcription factor superfamily
Child terms with annotated genes: RNA biosynthesis > transcriptional regulation > bZIP  transcription factor superfamily > TGA transcription factor activity > transcription factor (TGA) (14)
